Organism: Pseudomonas karstica. Proteins placed by automatic annotation (unreviewed entries).

Other members. Genes: GIR22_08650 (A0A7X2RQM3), GIR22_08655 (A0A7X2RQP5), GIR22_16125 (A0A7X2RTD7), GIR22_16120 (A0A7X2UZZ4)

Pathway: alginate biosynthesis (glycan biosynthesis) in Pseudomonas karstica.
